# Nitrotoluene degradation - Metallosphaera sedula DSM 5348
KEGG pathway mse00633
Organism: Metallosphaera sedula DSM 5348 (Prokaryotes > Archaea > Thermoproteota > Metallosphaera)
Projected from a reference pathway through KEGG orthologs, so not all of it need apply to this organism.
Class: Metabolism > Xenobiotics biodegradation and metabolism

Reactions:
  2,4-Diamino-6-nitrotoluene <=> 2,4-Diamino-6-hydroxylaminotoluene (R08034, EC 1.12.99.6, 1.2.7.1). Catalysed by pyruvate ferredoxin oxidoreductase alpha subunit: Msed_0308, Msed_0509, Msed_1200; pyruvate ferredoxin oxidoreductase beta subunit: Msed_0309, Msed_0510, Msed_1199; pyruvate ferredoxin oxidoreductase delta subunit: Msed_0307, Msed_0508, Msed_1201; pyruvate ferredoxin oxidoreductase gamma subunit: Msed_0306, Msed_0507; hydrogenase large subunit: Msed_0945; hydrogenase small subunit: Msed_0944; uptake hydrogenase small subunit: Msed_0924; uptake hydrogenase large subunit: Msed_0923.

Compounds on the reference map, across all species:
4-Cresol; (S)-Methylmalonate semialdehyde; 2,4-Dinitrotoluene; 2,4-Diaminotoluene; Trinitrotoluene; 4-Hydroxylamino-2,6-dinitrotoluene; 2-Hydroxylamino-4,6-dinitrotoluene; 4-Amino-2,6-dinitrotoluene; 2-Amino-4,6-dinitrotoluene; 2,4-Diamino-6-nitrotoluene; 2,6-Diamino-4-nitrotoluene; 2-Amino-4-nitrotoluene; 2,4-Diamino-6-hydroxylaminotoluene; 2,4,6-Triaminotoluene; 2,4,6-Trihydroxytoluene; 2,4-Dihydroxylamino-6-nitrotoluene; 4-Amino-2-hydroxylamino-6-nitrotoluene; 4,4',6,6'-Tetranitro-2,2'-azoxytoluene; 2,4',6,6'-Tetranitro-2',4-azoxytoluene; 2,2',6,6'-Tetranitro-4,4'-azoxytoluene; 2-Amino-5-hydroxyl-4-hydroxylamino-6-nitrotoluene; 4-Acetamido-2-amino-6-nitrotoluene; 4-Methyl-5-nitrocatechol; 2-Hydroxy-5-methylquinone; 2,4,5-Trihydroxytoluene; cis,cis-2,4-Dihydroxy-5-methyl-6-oxo-2,4-hexadienoate; 4-Amino-2-nitrotoluene

Related pathways:
  Valine, leucine and isoleucine degradation; Toluene degradation
